Pathway: Terpenoid backbone biosynthesis - Ruminiclostridium papyrosolvens
KEGG pathway rpay00900
Organism: Ruminiclostridium papyrosolvens (Prokaryotes > Bacteria > Clostridia > Ruminiclostridium)
Derived from the reference map by orthology, which does not show that the pathway is active here.
Class: Metabolism > Metabolism of terpenoids and polyketides

Terpenoids, also known as isoprenoids, are a large class of natural products consisting of isoprene (C5) units. There are two biosynthetic pathways, the mevalonate pathway and the non-mevalonate pathway or the MEP/DOXP pathway, for the terpenoid building blocks: isopentenyl diphosphate (IPP) and dimethylallyl diphosphate (DMAPP). The action of prenyltransferases then generates higher-order building blocks: geranyl diphosphate (GPP), farsenyl diphosphate (FPP), and geranylgeranyl diphosphate (GGPP), which are the precursors of monoterpenoids (C10), sesquiterpenoids (C15), and diterpenoids (C20), respectively. Condensation of these building blocks gives rise to the precursors of sterols (C30) and carotenoids (C40). The MEP/DOXP pathway is absent in higher animals and fungi, but in green plants the MEP/DOXP and mevalonate pathways co-exist in separate cellular compartments. The MEP/DOXP pathway, operating in the plastids, is responsible for the formation of essential oil monoterpenes and linalyl acetate, some sesquiterpenes, diterpenes, and carotenoids and phytol. The mevalonate pathway, operating in the cytosol, gives rise to triterpenes, sterols, and most sesquiterpenes.

[C5 isoprenoid biosynthesis, non-mevalonate pathway (module M00096, partly present)]
1. D-Glyceraldehyde 3-phosphate + Pyruvate <=> 1-Deoxy-D-xylulose 5-phosphate. Pyruvate + D-Glyceraldehyde 3-phosphate <=> 1-Deoxy-D-xylulose 5-phosphate + CO2 (R05636, EC 2.2.1.7). Catalysed by 1-deoxy-D-xylulose-5-phosphate synthase: dxs (P0092_12950).
2. 1-Deoxy-D-xylulose 5-phosphate => 2-C-Methyl-D-erythritol 4-phosphate. 2-C-Methyl-D-erythritol 4-phosphate + NADP+ <=> 1-Deoxy-D-xylulose 5-phosphate + NADPH + H+ (R05688, EC 1.1.1.267). Catalysed by 1-deoxy-D-xylulose-5-phosphate reductoisomerase: P0092_07545.
3. 2-C-Methyl-D-erythritol 4-phosphate => 4-(Cytidine 5'-diphospho)-2-C-methyl-D-erythritol. 2-C-Methyl-D-erythritol 4-phosphate + CTP <=> 4-(Cytidine 5'-diphospho)-2-C-methyl-D-erythritol + Diphosphate (R05633, EC 2.7.7.60). Catalysed by 2-C-methyl-D-erythritol 4-phosphate cytidylyltransferase: ispD (P0092_01975).
4. 4-(Cytidine 5'-diphospho)-2-C-methyl-D-erythritol => 2-Phospho-4-(cytidine 5'-diphospho)-2-C-methyl-D-erythritol. 4-(Cytidine 5'-diphospho)-2-C-methyl-D-erythritol + ATP <=> 2-Phospho-4-(cytidine 5'-diphospho)-2-C-methyl-D-erythritol + ADP (R05634, EC 2.7.1.148). Catalysed by 4-diphosphocytidyl-2-C-methyl-D-erythritol kinase: ispE (P0092_00125).
5. 2-Phospho-4-(cytidine 5'-diphospho)-2-C-methyl-D-erythritol => 2-C-Methyl-D-erythritol 2,4-cyclodiphosphate. 2-Phospho-4-(cytidine 5'-diphospho)-2-C-methyl-D-erythritol <=> 2-C-Methyl-D-erythritol 2,4-cyclodiphosphate + CMP (R05637, EC 4.6.1.12). Catalysed by 2-C-methyl-D-erythritol 2,4-cyclodiphosphate synthase: ispF (P0092_01990).
6. 2-C-Methyl-D-erythritol 2,4-cyclodiphosphate => 1-Hydroxy-2-methyl-2-butenyl 4-diphosphate. 2-C-Methyl-D-erythritol 2,4-cyclodiphosphate + 2 Reduced ferredoxin <=> 1-Hydroxy-2-methyl-2-butenyl 4-diphosphate + H2O + 2 Oxidized ferredoxin (R08689, EC 1.17.7.1). Catalysed by (E)-4-hydroxy-3-methylbut-2-enyl-diphosphate synthase: ispG (P0092_07555). Alternatively: 1-Hydroxy-2-methyl-2-butenyl 4-diphosphate + H2O + Oxidized flavodoxin <=> 2-C-Methyl-D-erythritol 2,4-cyclodiphosphate + Reduced flavodoxin (R10859, EC 1.17.7.3). Catalysed by (E)-4-hydroxy-3-methylbut-2-enyl-diphosphate synthase: ispG.
7. 1-Hydroxy-2-methyl-2-butenyl 4-diphosphate => Isopentenyl diphosphate. 1-Hydroxy-2-methyl-2-butenyl 4-diphosphate + 2 Reduced ferredoxin + 2 H+ <=> Isopentenyl diphosphate + 2 Oxidized ferredoxin + H2O (R05884, EC 1.17.7.4). Catalysed by 4-hydroxy-3-methylbut-2-en-1-yl diphosphate reductase: P0092_12045.
8. Isopentenyl diphosphate <=> Dimethylallyl diphosphate. Reaction R01123. No gene is listed for this step.

[C10-C20 isoprenoid biosynthesis, bacteria (module M00364, partly present)]
1. Dimethylallyl diphosphate + Isopentenyl diphosphate => Geranyl diphosphate. Dimethylallyl diphosphate + Isopentenyl diphosphate <=> Diphosphate + Geranyl diphosphate (R01658, EC 2.5.1.1). Catalysed by geranylgeranyl diphosphate synthase, type I: P0092_17700; geranylgeranyl diphosphate synthase, type II: P0092_12960.
2. Geranyl diphosphate + Isopentenyl diphosphate => trans,trans-Farnesyl diphosphate. Geranyl diphosphate + Isopentenyl diphosphate <=> Diphosphate + trans,trans-Farnesyl diphosphate (R02003, EC 2.5.1.10). Catalysed by geranylgeranyl diphosphate synthase, type I: P0092_17700; geranylgeranyl diphosphate synthase, type II: P0092_12960.
3. trans,trans-Farnesyl diphosphate + Isopentenyl diphosphate => Geranylgeranyl diphosphate. trans,trans-Farnesyl diphosphate + Isopentenyl diphosphate <=> Diphosphate + Geranylgeranyl diphosphate (R02061, EC 2.5.1.29). Catalysed by geranylgeranyl diphosphate synthase, type I: P0092_17700; geranylgeranyl diphosphate synthase, type II: P0092_12960.

[Further reactions]
- 1-Hydroxy-2-methyl-2-butenyl 4-diphosphate => Dimethylallyl diphosphate. Dimethylallyl diphosphate + 2 Oxidized ferredoxin + H2O <=> 1-Hydroxy-2-methyl-2-butenyl 4-diphosphate + 2 Reduced ferredoxin + 2 H+ (R08210, EC 1.17.7.4). Catalysed by 4-hydroxy-3-methylbut-2-en-1-yl diphosphate reductase: P0092_12045.
- trans,trans-Farnesyl diphosphate => di-trans,poly-cis-Undecaprenyl diphosphate. trans,trans-Farnesyl diphosphate + 8 Isopentenyl diphosphate <=> di-trans,poly-cis-Undecaprenyl diphosphate + 8 Diphosphate (R06447, EC 2.5.1.31). Catalysed by undecaprenyl diphosphate synthase: P0092_07535.

[Compounds on the reference map, across all species]
Pyruvate; Acetyl-CoA; D-Glyceraldehyde 3-phosphate; Isopentenyl diphosphate; Dimethylallyl diphosphate; Acetoacetyl-CoA; Geranyl diphosphate; Geranylgeranyl diphosphate; (S)-3-Hydroxy-3-methylglutaryl-CoA; (R)-Mevalonate; trans,trans-Farnesyl diphosphate; (R)-5-Phosphomevalonate; (2E,6E)-Farnesol; (R)-5-Diphosphomevalonate; all-trans-Hexaprenyl diphosphate; cis-1,4-Polyisoprene; 2-trans,6-trans-Farnesal; all-trans-Nonaprenyl diphosphate; all-trans-Octaprenyl diphosphate; all-trans-Heptaprenyl diphosphate; Protein C-terminal S-farnesyl-L-cysteine; di-trans,poly-cis-Undecaprenyl diphosphate; Protein C-terminal S-farnesyl-L-cysteine methyl ester; Phytyl diphosphate; ditrans,polycis-Polyprenyl diphosphate; Polyprenol; 2-C-Methyl-D-erythritol 4-phosphate; 4-(Cytidine 5'-diphospho)-2-C-methyl-D-erythritol; 2-Phospho-4-(cytidine 5'-diphospho)-2-C-methyl-D-erythritol; 1-Deoxy-D-xylulose 5-phosphate; 2-C-Methyl-D-erythritol 2,4-cyclodiphosphate; 1-Hydroxy-2-methyl-2-butenyl 4-diphosphate; Isoprene; 2-cis,6-trans-Farnesyl diphosphate; all-trans-Decaprenyl diphosphate; trans,octacis-Decaprenyl diphosphate; Farnesylcysteine; 2-cis,6-cis-Farnesyl diphosphate; tritrans,heptacis-Undecaprenyl diphosphate; trans,polycis-Polyprenyl diphosphate; S-Farnesyl protein; trans,trans-Farnesyl phosphate; Isopentenyl phosphate; (R)-Mevalonate 3-phosphate; (R)-Mevalonate 3,5-bisphosphate; trans-Anhydromevalonate 5-phosphate

[Related pathways]
- Glycolysis / Gluconeogenesis; Ubiquinone and other terpenoid-quinone biosynthesis; Cysteine and methionine metabolism
